A KEGG organism pathway
Organism: Vibrio tarriae (Prokaryotes > Bacteria > other Gammaproteobacteria > Vibrio)
Derived from the reference map by orthology, which does not show that the pathway is active here.
Only part of this genome's gene assignments is listed here.

Reactions:
Palmitoyl-CoA => Hexadecanoic acid. Palmitoyl-CoA + H2O <=> CoA + Hexadecanoic acid (R01274, EC 3.1.2.2, 3.1.2.20, 3.1.2.-). Catalysed by acyl-CoA thioesterase I: CEQ48_04515; acyl-CoA thioesterase II: tesB (CEQ48_13595); acyl-CoA thioesterase: CEQ48_10545.

The pathway described above: Biosynthesis of unsaturated fatty acids - Vibrio tarriae
KEGG pathway vti01040
Class: Metabolism > Lipid metabolism
